One subsystem of AGORA2 Sinobacterium caligoides DSM 100316, a genome-scale metabolic model of Sinobacterium caligoides DSM 100316, version 2.01: 20 reactions and 15 genes.

- Flavin adenine dinucleotide reduced + Ubiquinone-8 ⇌ Flavin adenine dinucleotide oxidized + Ubiquinol-8 in the cytosol. succinate dehyrdogenase (EC 1.3.99.1), encoded by (Sinobacterium_caligoides_DSM_100316__.RAST.CDS.259 and Sinobacterium_caligoides_DSM_100316__.RAST.CDS.258) or Sinobacterium_caligoides_DSM_100316__.RAST.CDS.261 or Sinobacterium_caligoides_DSM_100316__.RAST.CDS.260.
- 3-Carboxy-1-hydroxypropyl-ThPP + lipoamide ⇌ S-Succinyldihydrolipoamide + Thiamine diphosphate in the cytosol. 3-Carboxy-1-hydroxypropyl-ThPP:lipoamide (EC 1.2.4.2), encoded by Sinobacterium_caligoides_DSM_100316__.RAST.CDS.257.
- 2-Oxoglutarate + proton + Thiamine diphosphate → 3-Carboxy-1-hydroxypropyl-ThPP + Carbon dioxide in the cytosol. 2-oxoglutarate dehydrogenase (EC 1.2.4.2), encoded by Sinobacterium_caligoides_DSM_100316__.RAST.CDS.257.
- Citrate ⇌ Isocitrate in the cytosol. Aconitase (EC 4.2.1.3), no gene assigned.
- cis-Aconitate + Water ⇌ Isocitrate in the cytosol. aconitase (half-reaction B, Isocitrate hydro-lyase) (EC 4.2.1.3), encoded by Sinobacterium_caligoides_DSM_100316__.RAST.CDS.125.
- Isocitrate + Nicotinamide adenine dinucleotide phosphate → 2-Oxoglutarate + Carbon dioxide + Nicotinamide adenine dinucleotide phosphate - reduced in the cytosol. Isocitrate Dehydrogenase (NADP) (EC 1.1.1.42), no gene assigned.
- Isocitrate → glyoxylate + Succinate in the cytosol. Isocitrate lyase (EC 4.1.3.1), encoded by Sinobacterium_caligoides_DSM_100316__.RAST.CDS.2165.
- Flavin adenine dinucleotide oxidized + Succinate ⇌ Flavin adenine dinucleotide reduced + Fumarate in the cytosol. succinate dehydrogenase (EC 1.3.5.2), encoded by Sinobacterium_caligoides_DSM_100316__.RAST.CDS.261 or Sinobacterium_caligoides_DSM_100316__.RAST.CDS.260 or (Sinobacterium_caligoides_DSM_100316__.RAST.CDS.258 and Sinobacterium_caligoides_DSM_100316__.RAST.CDS.259 and unknown gene).
- Fumarate + Menaquinol 8 → Menaquinone 8 + Succinate in the cytosol. fumarate reductase (EC 1.3.99.1), encoded by Sinobacterium_caligoides_DSM_100316__.RAST.CDS.259 or (unknown gene and Sinobacterium_caligoides_DSM_100316__.RAST.CDS.260 and unknown genes and Sinobacterium_caligoides_DSM_100316__.RAST.CDS.261) or (Sinobacterium_caligoides_DSM_100316__.RAST.CDS.259 and Sinobacterium_caligoides_DSM_100316__.RAST.CDS.258).
- Ubiquinone-8 + Succinate → Fumarate + Ubiquinol-8 in the cytosol. succinate dehydrogenase (irreversible) (EC 1.3.5.2), encoded by Sinobacterium_caligoides_DSM_100316__.RAST.CDS.259 or (unknown gene and Sinobacterium_caligoides_DSM_100316__.RAST.CDS.260 and unknown genes and Sinobacterium_caligoides_DSM_100316__.RAST.CDS.261) or (Sinobacterium_caligoides_DSM_100316__.RAST.CDS.258 and Sinobacterium_caligoides_DSM_100316__.RAST.CDS.259).
- 2-Demethylmenaquinol 8 + Fumarate → 2-Demethylmenaquinone 8 + Succinate in the cytosol. fumarate reductase (EC 1.3.99.1), encoded by Sinobacterium_caligoides_DSM_100316__.RAST.CDS.259 or (unknown gene and Sinobacterium_caligoides_DSM_100316__.RAST.CDS.261 and Sinobacterium_caligoides_DSM_100316__.RAST.CDS.260 and unknown genes or (Sinobacterium_caligoides_DSM_100316__.RAST.CDS.259 and Sinobacterium_caligoides_DSM_100316__.RAST.CDS.258).
- ATP + Coenzyme A + Succinate ⇌ ADP + hydrogenphosphate + Succinyl-CoA in the cytosol. succinyl-CoA synthetase (ADP-forming) (EC 6.2.1.5), encoded by Sinobacterium_caligoides_DSM_100316__.RAST.CDS.253 and Sinobacterium_caligoides_DSM_100316__.RAST.CDS.254.
- dihydrolipoamide + Succinyl-CoA → S-Succinyldihydrolipoamide + Coenzyme A in the cytosol. succinyl-CoA:enzyme N6-(dihydrolipoyl)lysine S-succinyltransferase, irreversible, encoded by Sinobacterium_caligoides_DSM_100316__.RAST.CDS.256.
- Fumarate + Ubiquinol-8 → Ubiquinone-8 + Succinate in the cytosol. fumarate reductase (EC 1.3.99.1), no gene assigned.
- Fumarate + Water ⇌ L-malate in the cytosol. Fumarase (EC 4.2.1.2), encoded by Sinobacterium_caligoides_DSM_100316__.RAST.CDS.4098 or Sinobacterium_caligoides_DSM_100316__.RAST.CDS.1080.
- L-malate + Nicotinamide adenine dinucleotide ⇌ proton + Nicotinamide adenine dinucleotide - reduced + Oxaloacetate in the cytosol. Malate Dehydrogenase (EC 1.1.1.299, 1.1.1.37), encoded by Sinobacterium_caligoides_DSM_100316__.RAST.CDS.212.
- Acetyl-CoA + Water + Oxaloacetate → Citrate + Coenzyme A + proton in the cytosol. citrate synthase (EC 2.3.3.1, 2.3.3.16, 2.3.3.3), no gene assigned.
- Citrate ⇌ cis-Aconitate + Water in the cytosol. aconitase (half-reaction A, Citrate hydro-lyase) (EC 4.2.1.3), encoded by Sinobacterium_caligoides_DSM_100316__.RAST.CDS.125.
- Citrate + Coenzyme A + proton ⇌ Acetyl-CoA + Water + Oxaloacetate in the cytosol. Oxaloacetate synthase, reversible (EC 2.3.3.1, 2.3.3.3, 4.1.3.7), encoded by Sinobacterium_caligoides_DSM_100316__.RAST.CDS.262.
- ATP + Oxaloacetate → ADP + Carbon dioxide + Phosphoenolpyruvate in the cytosol. phosphoenolpyruvate carboxykinase (EC 4.1.1.49), encoded by Sinobacterium_caligoides_DSM_100316__.RAST.CDS.3258.

Subsystem: Citric acid cycle